Organism: Lotus japonicus
Source: MapMan bin assignment (MapMan store resource 543)

Genes assigned to this bin (6):
lotjagi1g1v0727600, lotjagi1g1v0601100, lotjagi3g1v0191500, lotjagi3g1v0204600, lotjagi1g1v0492000, lotjagi3g1v0069300

MapMan bin: Cell division > cell cycle organisation > cell cycle control > CYCLIN regulatory protein activities > regulatory protein (CYCP/CYCU)
Identifier: 13.2.1.1.7
Parent bin: Cell division > cell cycle organisation > cell cycle control > CYCLIN regulatory protein activities
